Pathway: beta-Lactam resistance - Paracoccus sediminicola
KEGG pathway pdim01501
Organism: Paracoccus sediminicola (Prokaryotes > Bacteria > Alphaproteobacteria > Paracoccus)
Projected from a reference pathway through KEGG orthologs, so not all of it need apply to this organism.
Only part of this genome's gene assignments is listed here.
Class: Human Diseases > Drug resistance: antimicrobial

## Interactions and regulation (reference wiring, genes placed by orthology)
- Key: -> activation, -| inhibition, => induced expression, =| repressed expression, --- binding, -+- dissociation, ..> indirect effect, -/- lost interaction, ... state change.
- beta-Lactam antibiotics -| mrdA; PAF18_01095 [ftsI]; the complex of PAF18_11265 [acrB] + PAF18_03285 [acrA]/PAF18_11260 [acrA]
- beta-Lactam antibiotics -> oppB (indirect effect)
- oppB -> PAF18_03030 [nagZ] (indirect effect)

## Genes
- PAF18_03030: beta-hexosaminidase [K01207; EC 3.2.1.52]
- PAF18_03285: efflux RND transporter periplasmic adaptor subunit [K03585]
- PAF18_11260: efflux RND transporter periplasmic adaptor subunit [K03585]
- PAF18_01095: penicillin-binding protein 2 [K03587; EC 3.4.16.4]
- mrdA (PAF18_08325): penicillin-binding protein 2 [K05515; EC 3.4.16.4]
- oppB (PAF18_05105): oligopeptide transport system permease protein [K15581]
- PAF18_11265: efflux RND transporter permease subunit [K18138]
